Migut.G00106 targets
Mimulus guttatus, PlantRegMap

Method: promoter scan with the factor's binding motif, no further support

Genes with the motif in their promoter (905):
Migut.A00035, Migut.A00095, Migut.A00217, Migut.A00218, Migut.A00265, Migut.A00266, Migut.A00302, Migut.A00353, Migut.A00376, Migut.A00418, Migut.A00443, Migut.A00453, Migut.A00454, Migut.A00461, Migut.A00472, Migut.A00473, Migut.A00474, Migut.A00475, Migut.A00547, Migut.A00552, Migut.A00553, Migut.A00584, Migut.A00640, Migut.A00714, Migut.A00730,
Migut.A00777, Migut.A00855, Migut.A00863, Migut.A00950, Migut.A00969, Migut.A01153, Migut.A01186, Migut.A01205, Migut.B00008, Migut.B00009, Migut.B00018, Migut.B00032, Migut.B00046, Migut.B00047, Migut.B00084, Migut.B00094, Migut.B00106, Migut.B00133, Migut.B00214, Migut.B00215, Migut.B00232, Migut.B00335, Migut.B00336, Migut.B00337, Migut.B00350,
Migut.B00352, Migut.B00467, Migut.B00516, Migut.B00531, Migut.B00585, Migut.B00603, Migut.B00645, Migut.B00672, Migut.B00699, Migut.B00716, Migut.B00787, Migut.B00837, Migut.B00865, Migut.B01082, Migut.B01083, Migut.B01122, Migut.B01147, Migut.B01244, Migut.B01293, Migut.B01377, Migut.B01383, Migut.B01401, Migut.B01440, Migut.B01464, Migut.B01472,
Migut.B01533, Migut.B01538, Migut.B01557, Migut.B01601, Migut.B01612, Migut.B01658, Migut.B01659, Migut.B01702, Migut.B01736, Migut.B01737, Migut.B01764, Migut.B01773, Migut.B01781, Migut.B01782, Migut.B01823, Migut.B01825, Migut.B01906, Migut.B01917, Migut.C00019, Migut.C00037, Migut.C00071, Migut.C00090, Migut.C00168, Migut.C00172, Migut.C00220,
Migut.C00283, Migut.C00284, Migut.C00344, Migut.C00349, Migut.C00504, Migut.C00511, Migut.C00626, Migut.C00664, Migut.C00724, Migut.C00838, Migut.C00856, Migut.C00860, Migut.C00921, Migut.C00991, Migut.C00997, Migut.C01025, Migut.C01087, Migut.C01128, Migut.C01132, Migut.C01183, Migut.C01193, Migut.C01202, Migut.C01205, Migut.C01225, Migut.C01238,
Migut.C01257, Migut.C01316, Migut.C01360, Migut.C01376, Migut.C01388, Migut.C01401, Migut.D00010, Migut.D00012, Migut.D00013, Migut.D00018, Migut.D00044, Migut.D00050, Migut.D00062, Migut.D00064, Migut.D00143, Migut.D00149, Migut.D00167, Migut.D00242, Migut.D00313, Migut.D00368, Migut.D00403, Migut.D00416, Migut.D00417, Migut.D00422, Migut.D00452,
Migut.D00546, Migut.D00699, Migut.D00701, Migut.D00792, Migut.D00886, Migut.D00891, Migut.D00894, Migut.D00922, Migut.D00937, Migut.D00943, Migut.D00967, Migut.D01008, Migut.D01055, Migut.D01106, Migut.D01129, Migut.D01132, Migut.D01148, Migut.D01160, Migut.D01210, Migut.D01310, Migut.D01466, Migut.D01484, Migut.D01500, Migut.D01532, Migut.D01541,
Migut.D01585, Migut.D01592, Migut.D01681, Migut.D01727, Migut.D01759, Migut.D01799, Migut.D01800, Migut.D01814, Migut.D01846, Migut.D01878, Migut.D01907, Migut.D01939, Migut.D01941, Migut.D01942, Migut.D02042, Migut.D02059, Migut.D02083, Migut.D02160, Migut.D02208, Migut.D02210, Migut.D02212, Migut.D02214, Migut.D02234, Migut.D02250, Migut.D02383,
Migut.D02385, Migut.D02399, Migut.D02486, Migut.D02499, Migut.D02573, Migut.D02596, Migut.D02597, Migut.E00005, Migut.E00014, Migut.E00030, Migut.E00040, Migut.E00042, Migut.E00108, Migut.E00113, Migut.E00165, Migut.E00197, Migut.E00199, Migut.E00213, Migut.E00231, Migut.E00238, Migut.E00246, Migut.E00288, Migut.E00292, Migut.E00294, Migut.E00318,
Migut.E00343, Migut.E00394, Migut.E00441, Migut.E00466, Migut.E00467, Migut.E00600, Migut.E00607, Migut.E00655, Migut.E00697, Migut.E00780, Migut.E00790, Migut.E00841, Migut.E00860, Migut.E00889, Migut.E00892, Migut.E00913, Migut.E00974, Migut.E00977, Migut.E01017, Migut.E01044, Migut.E01056, Migut.E01068, Migut.E01071, Migut.E01126, Migut.E01150,
Migut.E01168, Migut.E01178, Migut.E01181, Migut.E01182, Migut.E01192, Migut.E01260, Migut.E01291, Migut.E01302, Migut.E01324, Migut.E01334, Migut.E01395, Migut.E01417, Migut.E01419, Migut.E01423, Migut.E01467, Migut.E01527, Migut.E01556, Migut.E01642, Migut.E01689, Migut.E01700, Migut.E01715, Migut.E01716, Migut.E01719, Migut.F00006, Migut.F00007,
Migut.F00015, Migut.F00021, Migut.F00063, Migut.F00077, Migut.F00087, Migut.F00272, Migut.F00282, Migut.F00388, Migut.F00414, Migut.F00529, Migut.F00550, Migut.F00657, Migut.F00678, Migut.F00680, Migut.F00703, Migut.F00715, Migut.F00719, Migut.F00728, Migut.F00771, Migut.F00783, Migut.F00792, Migut.F00795, Migut.F00810, Migut.F00938, Migut.F01022,
Migut.F01162, Migut.F01170, Migut.F01290, Migut.F01373, Migut.F01399, Migut.F01440, Migut.F01494, Migut.F01539, Migut.F01552, Migut.F01559, Migut.F01620, Migut.F01731, Migut.F01735, Migut.F01748, Migut.F01783, Migut.F01792, Migut.F01827, Migut.F01862, Migut.F01886, Migut.F01940, Migut.F02036, Migut.F02038, Migut.F02064, Migut.F02123, Migut.F02141,
Migut.G00003, Migut.G00009, Migut.G00025, Migut.G00063, Migut.G00087, Migut.G00153, Migut.G00159, Migut.G00184, Migut.G00273, Migut.G00307, Migut.G00351, Migut.G00359, Migut.G00367, Migut.G00376, Migut.G00474, Migut.G00561, Migut.G00572, Migut.G00587, Migut.G00611, Migut.G00613, Migut.G00646, Migut.G00685, Migut.G00688, Migut.G00689, Migut.G00720,
Migut.G00722, Migut.G00723, Migut.G00724, Migut.G00787, Migut.G00789, Migut.G00790, Migut.G00795, Migut.G00824, Migut.G00832, Migut.G00964, Migut.G01010, Migut.G01091, Migut.G01093, Migut.G01135, Migut.G01136, Migut.G01185, Migut.G01190, Migut.G01247, Migut.G01285, Migut.G01286, Migut.G01313, Migut.G01352, Migut.H00015, Migut.H00016, Migut.H00020,
Migut.H00035, Migut.H00042, Migut.H00047, Migut.H00077, Migut.H00094, Migut.H00186, Migut.H00212, Migut.H00222, Migut.H00282, Migut.H00285, Migut.H00303, Migut.H00312, Migut.H00315, Migut.H00321, Migut.H00365, Migut.H00372, Migut.H00390, Migut.H00442, Migut.H00486, Migut.H00503, Migut.H00538, Migut.H00578, Migut.H00592, Migut.H00634, Migut.H00733,
Migut.H00738, Migut.H00768, Migut.H00789, Migut.H00796, Migut.H00847, Migut.H00850, Migut.H00898, Migut.H00906, Migut.H00938, Migut.H01009, Migut.H01015, Migut.H01069, Migut.H01117, Migut.H01171, Migut.H01173, Migut.H01224, Migut.H01253, Migut.H01254, Migut.H01268, Migut.H01304, Migut.H01315, Migut.H01322, Migut.H01326, Migut.H01336, Migut.H01345,
Migut.H01369, Migut.H01376, Migut.H01413, Migut.H01416, Migut.H01420, Migut.H01457, Migut.H01472, Migut.H01540, Migut.H01598, Migut.H01603, Migut.H01668, Migut.H01676, Migut.H01723, Migut.H01736, Migut.H01762, Migut.H01817, Migut.H01860, Migut.H01890, Migut.H01909, Migut.H01914, Migut.H01945, Migut.H01948, Migut.H02012, Migut.H02059, Migut.H02068,
Migut.H02093, Migut.H02095, Migut.H02131, Migut.H02224, Migut.H02259, Migut.H02260, Migut.H02269, Migut.H02282, Migut.H02299, Migut.H02366, Migut.H02397, Migut.H02406, Migut.H02413, Migut.H02476, Migut.H02540, Migut.H02555, Migut.H02556, Migut.H02559, Migut.I00023, Migut.I00050, Migut.I00108, Migut.I00132, Migut.I00159, Migut.I00161, Migut.I00171,
Migut.I00251, Migut.I00315, Migut.I00346, Migut.I00392, Migut.I00401, Migut.I00440, Migut.I00485, Migut.I00500, Migut.I00595, Migut.I00597, Migut.I00622, Migut.I00624, Migut.I00681, Migut.I00726, Migut.I00751, Migut.I00774, Migut.I00782, Migut.I00827, Migut.I00855, Migut.I00861, Migut.I00885, Migut.I00895, Migut.I00917, Migut.I01011, Migut.I01066,
Migut.I01073, Migut.I01094, Migut.I01103, Migut.I01179, Migut.I01188, Migut.I01193, Migut.I01197, Migut.I01198, Migut.I01199, Migut.I01200, Migut.I01201, Migut.I01208, Migut.J00016, Migut.J00039, Migut.J00065, Migut.J00081, Migut.J00123, Migut.J00132, Migut.J00143, Migut.J00150, Migut.J00305, Migut.J00327, Migut.J00330, Migut.J00381, Migut.J00388,
Migut.J00420, Migut.J00465, Migut.J00474, Migut.J00485, Migut.J00488, Migut.J00548, Migut.J00549, Migut.J00583, Migut.J00586, Migut.J00624, Migut.J00637, Migut.J00654, Migut.J00662, Migut.J00682, Migut.J00709, Migut.J00780, Migut.J00797, Migut.J00886, Migut.J00906, Migut.J00930, Migut.J01007, Migut.J01176, Migut.J01185, Migut.J01241, Migut.J01291,
Migut.J01321, Migut.J01327, Migut.J01389, Migut.J01442, Migut.J01463, Migut.J01549, Migut.J01551, Migut.J01656, Migut.J01690, Migut.J01700, Migut.J01705, Migut.J01756, Migut.J01757, Migut.J01759, Migut.J01771, Migut.J01803, Migut.J01808, Migut.J01886, Migut.K00008, Migut.K00016, Migut.K00243, Migut.K00330, Migut.K00359, Migut.K00410, Migut.K00411,
Migut.K00433, Migut.K00463, Migut.K00477, Migut.K00508, Migut.K00509, Migut.K00520, Migut.K00573, Migut.K00663, Migut.K00674, Migut.K00688, Migut.K00761, Migut.K00811, Migut.K00822, Migut.K00884, Migut.K00904, Migut.K00905, Migut.K00921, Migut.K00977, Migut.K01029, Migut.K01060, Migut.K01096, Migut.K01097, Migut.K01101, Migut.K01103, Migut.K01108,
Migut.K01140, Migut.K01141, Migut.K01143, Migut.K01148, Migut.K01170, Migut.K01173, Migut.K01195, Migut.K01202, Migut.K01265, Migut.K01389, Migut.K01469, Migut.K01470, Migut.K01474, Migut.K01480, Migut.K01481, Migut.L00007, Migut.L00013, Migut.L00014, Migut.L00022, Migut.L00028, Migut.L00075, Migut.L00083, Migut.L00088, Migut.L00109, Migut.L00110,
Migut.L00164, Migut.L00179, Migut.L00187, Migut.L00208, Migut.L00228, Migut.L00280, Migut.L00335, Migut.L00341, Migut.L00344, Migut.L00404, Migut.L00407, Migut.L00416, Migut.L00530, Migut.L00545, Migut.L00566, Migut.L00590, Migut.L00601, Migut.L00604, Migut.L00691, Migut.L00806, Migut.L00850, Migut.L00900, Migut.L00901, Migut.L00929, Migut.L00996,
Migut.L01013, Migut.L01083, Migut.L01119, Migut.L01203, Migut.L01253, Migut.L01286, Migut.L01314, Migut.L01346, Migut.L01351, Migut.L01360, Migut.L01379, Migut.L01418, Migut.L01469, Migut.L01490, Migut.L01506, Migut.L01560, Migut.L01567, Migut.L01591, Migut.L01692, Migut.L01786, Migut.L01793, Migut.L01797, Migut.L01801, Migut.L01802, Migut.L01830,
Migut.L01884, Migut.L01958, Migut.L02030, Migut.L02039, Migut.M00008, Migut.M00023, Migut.M00061, Migut.M00062, Migut.M00097, Migut.M00128, Migut.M00134, Migut.M00138, Migut.M00197, Migut.M00203, Migut.M00207, Migut.M00284, Migut.M00286, Migut.M00288, Migut.M00291, Migut.M00293, Migut.M00350, Migut.M00357, Migut.M00370, Migut.M00380, Migut.M00449,
Migut.M00486, Migut.M00487, Migut.M00491, Migut.M00493, Migut.M00497, Migut.M00511, Migut.M00569, Migut.M00629, Migut.M00679, Migut.M00701, Migut.M00716, Migut.M00732, Migut.M00743, Migut.M00772, Migut.M00782, Migut.M00845, Migut.M00865, Migut.M00871, Migut.M00872, Migut.M00946, Migut.M01055, Migut.M01056, Migut.M01058, Migut.M01110, Migut.M01134,
Migut.M01170, Migut.M01193, Migut.M01209, Migut.M01239, Migut.M01278, Migut.M01279, Migut.M01308, Migut.M01433, Migut.M01494, Migut.M01513, Migut.M01554, Migut.M01571, Migut.M01588, Migut.M01589, Migut.M01592, Migut.M01603, Migut.M01607, Migut.M01616, Migut.M01630, Migut.M01657, Migut.M01668, Migut.M01686, Migut.M01713, Migut.M01788, Migut.M01806,
Migut.M01844, Migut.M01900, Migut.M01940, Migut.M02002, Migut.M02031, Migut.M02032, Migut.M02035, Migut.N00004, Migut.N00006, Migut.N00011, Migut.N00018, Migut.N00066, Migut.N00102, Migut.N00254, Migut.N00284, Migut.N00295, Migut.N00385, Migut.N00418, Migut.N00445, Migut.N00460, Migut.N00543, Migut.N00551, Migut.N00592, Migut.N00641, Migut.N00660,
Migut.N00685, Migut.N00686, Migut.N00713, Migut.N00752, Migut.N00758, Migut.N00865, Migut.N00887, Migut.N00909, Migut.N00927, Migut.N01001, Migut.N01010, Migut.N01020, Migut.N01043, Migut.N01065, Migut.N01088, Migut.N01119, Migut.N01145, Migut.N01146, Migut.N01162, Migut.N01195, Migut.N01230, Migut.N01315, Migut.N01320, Migut.N01435, Migut.N01494,
Migut.N01533, Migut.N01588, Migut.N01714, Migut.N01872, Migut.N01904, Migut.N01927, Migut.N01929, Migut.N01953, Migut.N01955, Migut.N01959, Migut.N01961, Migut.N01969, Migut.N01985, Migut.N01996, Migut.N02018, Migut.N02027, Migut.N02045, Migut.N02067, Migut.N02133, Migut.N02146, Migut.N02147, Migut.N02156, Migut.N02162, Migut.N02165, Migut.N02170,
Migut.N02194, Migut.N02295, Migut.N02311, Migut.N02335, Migut.N02389, Migut.N02448, Migut.N02474, Migut.N02494, Migut.N02511, Migut.N02562, Migut.N02563, Migut.N02618, Migut.N02674, Migut.N02758, Migut.N02795, Migut.N02829, Migut.N02876, Migut.N02879, Migut.N02893, Migut.N02904, Migut.N02946, Migut.N02963, Migut.N02989, Migut.N03035, Migut.N03037,
Migut.N03038, Migut.N03082, Migut.N03120, Migut.N03155, Migut.N03189, Migut.N03218, Migut.N03235, Migut.N03247, Migut.N03263, Migut.N03272, Migut.N03325, Migut.N03334, Migut.N03360, Migut.N03361, Migut.N03362, Migut.N03365, Migut.N03366, Migut.O00094, Migut.O00107, Migut.O00109, Migut.O00179, Migut.O00197, Migut.O00198, Migut.O00236, Migut.O00239,
Migut.O00271, Migut.O00279, Migut.O00290, Migut.O00292, Migut.O00413, Migut.O00437, Migut.O00460, Migut.O00484, Migut.O00488, Migut.O00502, Migut.O00576, Migut.O00577, Migut.O00611, Migut.O00651, Migut.O00667, Migut.O00668, Migut.O00671, Migut.O00678, Migut.O00683, Migut.O00690, Migut.O00762, Migut.O00805, Migut.O00810, Migut.O00829, Migut.O00837,
Migut.O00851, Migut.O00907, Migut.O00932, Migut.O00934, Migut.O00977
